Organism: Brassica napus
Source: MapMan bin assignment (PLAZA 5.0)

Genes assigned to this bin (16):
A02p33190, A06p10250, A06p43390, A08p30180, A09p24050, A10p31950, C02p01830, C02p51000, C05p12030, C05p17200, C05p17210, C07p33580, C08p16570, C08p18940, C09p30930, C09p72660

MapMan bin: External stimuli response > light > UV-A/blue light > phototropin-mediated photoperception > phototropin signalling factor (PKS)
Identifier: 26.1.2.2.3
Parent bin: External stimuli response > light > UV-A/blue light > phototropin-mediated photoperception
